Betaine biosynthesis via choline pathway in Tetraodon nigroviridis

Class: Amine and polyamine biosynthesis. Proteins placed by automatic annotation (unreviewed entries).

Sub-pathway: betaine aldehyde from choline (cytochrome c reductase route)
Step 1 of 1: choline dehydrogenase (EC 1.1.99.1). Genes: ENSTNIG00000012021.1 (H3D394)
  choline + A = betaine aldehyde + AH2 [RHEA:17433]
